Peptidyl-diphthamide biosynthesis in Nitrosarchaeum koreense MY1

Class: Protein modification. Proteins placed by automatic annotation (unreviewed entries).

Member: 2-(3-amino-3-carboxypropyl)histidine synthase (EC 2.5.1.108). Genes: MY1_1683 (F9CYN6)
  L-histidyl-[translation elongation factor 2] + S-adenosyl-L-methionine = 2-[(3S)-amino-3-carboxypropyl]-L-histidyl-[translation elongation factor 2] + S-methyl-5'-thioadenosine + H(+) [RHEA:36783]
Other members. Genes: MY1_1451 (F9CZ49)
